Organism: Ananas comosus
Source: MapMan bin assignment (PLAZA 5.0)

Unwinding factor (1):
- LOC109722977 (eukaryotic translation initiation factor 4B1-like)

EIF4F unwinding complex (2):
- LOC109725961 (eukaryotic translation initiation factor 4E-1)
- LOC109707915 (eukaryotic translation initiation factor 4G)

EIF-iso4F unwinding complex (2):
Aco006480, LOC109725649

Poly-A-tail binding factor (6):
Aco005734, Aco006413, LOC109705253, LOC109712927, LOC109716332, LOC109725517

RNA-cap-binding factor (1):
LOC109712196

MapMan bin: Protein biosynthesis > translation initiation > mRNA loading
Identifier: 17.4.2
Parent bin: Protein biosynthesis > translation initiation
Child terms with annotated genes: Protein biosynthesis > translation initiation > mRNA loading > mRNA unwinding factor (eIF4B) (1); Protein biosynthesis > translation initiation > mRNA loading > eIF4F mRNA unwinding complex (2); Protein biosynthesis > translation initiation > mRNA loading > eIF-iso4F unwinding complex (2); Protein biosynthesis > translation initiation > mRNA loading > mRNA poly-A-tail binding factor (PABP) (6); Protein biosynthesis > translation initiation > mRNA loading > RNA-cap-binding factor (4EHP) (1)
